Nitrogen metabolism - Anoxybacillus gonensis
KEGG pathway agn00910
Organism: Anoxybacillus gonensis (Prokaryotes > Bacteria > Bacilli > Anoxybacillus)
Projected from a reference pathway through KEGG orthologs, so not all of it need apply to this organism.
Only part of this genome's gene assignments is listed here.
Class: Metabolism > Energy metabolism

Dissimilatory nitrate reduction, nitrate => ammonia (module M00530, complete in this genome):
1) Nitrate => Nitrite. Nitrite + Acceptor + H2O <=> Nitrate + Reduced acceptor (R00798, EC 1.7.99.-). Catalysed by nitrate reductase / nitrite oxidoreductase, alpha subunit: narZ (AFK25_09495); nitrate reductase / nitrite oxidoreductase, beta subunit: narH (AFK25_09490); nitrate reductase gamma subunit: AFK25_09480. Alternatively: Nitrate + Hydroquinone <=> Nitrite + Quinone + H2O (R09497, EC 1.7.5.1). Catalysed by nitrate reductase / nitrite oxidoreductase, alpha subunit: narZ; nitrate reductase / nitrite oxidoreductase, beta subunit: narH; nitrate reductase gamma subunit: AFK25_09480.
2) Nitrite => Ammonia. Ammonia + 2 H2O + 6 Ferricytochrome c <=> Nitrite + 6 Ferrocytochrome c + 6 H+ (R05712, EC 1.7.2.2). Catalysed by nitrite reductase (cytochrome c-552): AFK25_09580.

Further reactions:
Ammonia => L-Glutamine. ATP + L-Glutamate + Ammonia <=> ADP + Orthophosphate + L-Glutamine (R00253, EC 6.3.1.2). Catalysed by glutamine synthetase: AFK25_06860, AFK25_07495.
L-Glutamate <=> Ammonia. L-Glutamate + NAD+ + H2O <=> 2-Oxoglutarate + Ammonia + NADH + H+ (R00243, EC 1.4.1.2). Catalysed by glutamate dehydrogenase: AFK25_09065.
L-Glutamate <=> Ammonia. L-Glutamate + NADP+ + H2O <=> 2-Oxoglutarate + Ammonia + NADPH + H+ (R00248, EC 1.4.1.13). Catalysed by glutamate synthase (NADPH) large chain: AFK25_01960, AFK25_08330; glutamate synthase (NADPH) small chain: AFK25_08325.
L-Glutamine => L-Glutamate. 2 L-Glutamate + NADP+ <=> L-Glutamine + 2-Oxoglutarate + NADPH + H+ (R00114, EC 1.4.1.13). Catalysed by glutamate synthase (NADPH) large chain: AFK25_01960, AFK25_08330; glutamate synthase (NADPH) small chain: AFK25_08325.
CO2 => HCO3-. HCO3- + H+ <=> CO2 + H2O (R10092, EC 4.2.1.1). Catalysed by carbonic anhydrase: AFK25_12080.

Modules complete in this genome:
Dissimilatory nitrate reduction, nitrate => ammonia (M00530)
